Organism: Musa acuminata
Source: MapMan bin assignment (PLAZA 5.0)

Genes assigned to this bin (12):
Ma10_g02030, Ma04_g29060, Ma11_g24650, Ma07_g01670, Ma05_g28460, Ma08_g03140, Ma11_g09160, Ma05_g01810, Ma09_g18250, Ma04_g35820, Ma09_g12970, Ma01_g16680

MapMan bin: Solute transport > channels > CorA family > metal cation transporter (MRS/MGT)
Identifier: 24.3.3.1
Parent bin: Solute transport > channels > CorA family
